Arginine biosynthesis in Halocatena salina AD-1

Genome GCF_023115355.1 (Euryarchaeota); 11 of 12 orthologous groups present.

- ArgA, N-acetylglutamate synthase (COG1246; EC 2.3.1.1): MW046_RS03590 (WP_247994200.1, 160 aa), MW046_RS05735 (WP_247994600.1, 174 aa), MW046_RS06185 (WP_247994685.1, 203 aa), MW046_RS07430 (WP_247992499.1, 248 aa)
- ArgB, N-acetylglutamate kinase (COG0548; EC 2.7.2.8): MW046_RS06595 (WP_247992345.1, 273 aa)
- ArgC, N-acetyl-gamma-glutamylphosphate reductase (COG0002; EC 1.2.1.38): MW046_RS06600 (WP_247992346.1, 345 aa)
- ArgD, Acetylornithine aminotransferase (COG0160; EC 2.6.1.11): MW046_RS05860 (WP_247994624.1, 445 aa), MW046_RS08490 (WP_247994753.1, 457 aa)
- ArgD, Acetylornithine aminotransferase (COG4992; EC 2.6.1.11;EC 2.6.1.17): MW046_RS06590 (WP_247992344.1, 376 aa)
- ArgE, Acetylornithine deacetylase (COG0624; EC 3.5.1.16): MW046_RS04290 (WP_247994333.1, 357 aa), MW046_RS06585 (WP_247992343.1, 354 aa), MW046_RS07325 (WP_247992480.1, 355 aa), MW046_RS18205 (WP_247995646.1, 422 aa)
- CarA, Carbamoylphosphate synthase small subunit (COG0505; EC 6.3.5.5): MW046_RS11355 (WP_247993218.1, 354 aa)
- CarB, Carbamoylphosphate synthase large subunit (COG0458; EC 6.3.5.5): MW046_RS03275 (WP_247994142.1, 1055 aa)
- ArgF, Ornithine carbamoyltransferase (COG0078; EC 2.1.3.3): MW046_RS06580 (WP_247992342.1, 295 aa)
- ArgG, Argininosuccinate synthase (COG0137; EC 6.3.4.5): MW046_RS06620 (WP_247992350.1, 412 aa)
- ArgH, Argininosuccinate lyase (COG0165; EC 4.3.2.1): MW046_RS06615 (WP_247992349.1, 491 aa)
Not found in this genome: ArgJ (COG1364)
